A KEGG organism pathway
Organism: Tardiphaga robiniae (Prokaryotes > Bacteria > Alphaproteobacteria > Tardiphaga)
Genes are placed on KEGG's reference pathway by orthology. The organism may not use every step.

## Reactions
  Succinate + Quinone => Fumarate + Hydroquinone. Quinone + Succinate <=> Hydroquinone + Fumarate (R02164, EC 1.3.5.1). Catalysed by succinate dehydrogenase flavoprotein subunit: HB776_25110; succinate dehydrogenase iron-sulfur subunit: HB776_25115; succinate dehydrogenase cytochrome b subunit: sdhC (HB776_25100); succinate dehydrogenase membrane anchor subunit: sdhD (HB776_25105).
  Ubiquinone + NADH + H+ => Ubiquinol + NAD+. Ubiquinone + NADH + H+ + 4 H+ <=> Ubiquinol + NAD+ + 4 H+ (R11945, EC 7.1.1.2). Catalysed by NADH-quinone oxidoreductase subunit A: HB776_06405; NADH-quinone oxidoreductase subunit B: HB776_06410; NADH-quinone oxidoreductase subunit C: HB776_06415; NADH-quinone oxidoreductase subunit D: HB776_06420; NADH-quinone oxidoreductase subunit F: nuoF (HB776_06440); NADH-quinone oxidoreductase subunit G: HB776_06445; NADH-quinone oxidoreductase subunit H: nuoH (HB776_06450); NADH-quinone oxidoreductase subunit J: HB776_05515, HB776_06460; NADH-quinone oxidoreductase subunit K: nuoK (HB776_06465); NADH-quinone oxidoreductase subunit L: nuoL (HB776_06470); NADH-quinone oxidoreductase subunit M: HB776_06475; NADH-quinone oxidoreductase subunit N: nuoN (HB776_06480).

## Other genes on the map
  cydB (HB776_02470): cytochrome d ubiquinol oxidase subunit II [K00426; EC 7.1.1.7]
  HB776_06235: heme A synthase [K02259; EC 1.17.99.9]
  HB776_09065: NAD(P)/FAD-dependent oxidoreductase [K03885; EC 1.6.5.9]
  HB776_10110: RNA degradosome polyphosphate kinase [K00937; EC 2.7.4.1]
  HB776_12280: cytochrome c family protein [K08738]
  ppk2 (HB776_15615): polyphosphate kinase 2 [K22468; EC 2.7.4.34]
  ccoP (HB776_21885): cytochrome-c oxidase, cbb3-type subunit III [K00406]
  HB776_21890: cbb3-type cytochrome c oxidase subunit 3 [K00407]
  ccoO (HB776_21895): cytochrome-c oxidase, cbb3-type subunit II [K00405]
  ccoN (HB776_21900): cytochrome-c oxidase, cbb3-type subunit I [K00404; EC 7.1.1.9]
  HB776_22560: cytochrome ubiquinol oxidase subunit I [K00425; EC 7.1.1.7]
  cydB (HB776_22565): cytochrome d ubiquinol oxidase subunit II [K00426; EC 7.1.1.7]
  cyoD (HB776_23210): cytochrome o ubiquinol oxidase subunit IV [K02300]
  cyoC (HB776_23215): cytochrome o ubiquinol oxidase subunit III [K02299]
  cyoB (HB776_23220): cytochrome o ubiquinol oxidase subunit I [K02298; EC 7.1.1.3]
  cyoA (HB776_23225): ubiquinol oxidase subunit II [K02297; EC 7.1.1.3]
  HB776_23260: cbb3-type cytochrome c oxidase subunit 3 [K00407]
  ccoO (HB776_23265): cytochrome-c oxidase, cbb3-type subunit II [K00405]
  ccoN (HB776_23270): cytochrome-c oxidase, cbb3-type subunit I [K00404; EC 7.1.1.9]
  HB776_23675: F0F1 ATP synthase subunit delta [K02113]
  HB776_23680: F0F1 ATP synthase subunit alpha [K02111; EC 7.1.2.2, 7.2.2.1]
  HB776_23685: F0F1 ATP synthase subunit gamma [K02115]
  atpD (HB776_23690): F0F1 ATP synthase subunit beta [K02112; EC 7.1.2.2, 7.2.2.1]
  HB776_23695: F0F1 ATP synthase subunit epsilon [K02114]
  ppa (HB776_25275): inorganic diphosphatase [K01507; EC 3.6.1.1]
  coxB (HB776_26590): cytochrome c oxidase subunit II [K02275; EC 7.1.1.9]
  ctaD (HB776_26595): cytochrome c oxidase subunit I [K02274; EC 7.1.1.9]
  HB776_26600: protoheme IX farnesyltransferase [K02257; EC 2.5.1.141]
  HB776_26610: cytochrome c oxidase assembly protein [K02258]
  HB776_26615: cytochrome c oxidase subunit 3 [K02276; EC 7.1.1.9]
  HB776_26650: ATP F0F1 synthase subunit B [K02109]
  HB776_26655: F0F1 ATP synthase subunit B' [K02109]
  HB776_26660: F0F1 ATP synthase subunit C [K02110]
  HB776_26665: F0F1 ATP synthase subunit A [K02108]
  coxB (HB776_27405): cytochrome c oxidase subunit II [K02275; EC 7.1.1.9]
  HB776_27410: cytochrome c oxidase subunit I [K02274; EC 7.1.1.9]
  HB776_27415: cytochrome-c oxidase [K02276; EC 7.1.1.9]
  HB776_27420: bb3-type cytochrome oxidase subunit IV [K02276; EC 7.1.1.9]
  HB776_27425: cytochrome C oxidase subunit IV [K02277; EC 7.1.1.9]
  petA (HB776_28160): ubiquinol-cytochrome c reductase iron-sulfur subunit [K00411; EC 7.1.1.8]
  HB776_28165: cytochrome C [K00410]
  HB776_29540: cytochrome c family protein [K08738]
  HB776_30560: NAD(P)/FAD-dependent oxidoreductase [K03885; EC 1.6.5.9]
  HB776_30780: cytochrome c family protein [K08738]

## Compounds on the reference map, across all species
H2O; ATP; NAD+; NADH; Oxygen; ADP; Orthophosphate; Diphosphate; Succinate; H+; Fumarate; Triphosphate

Name of this pathway: Oxidative phosphorylation - Tardiphaga robiniae
KEGG pathway trb00190
Class: Metabolism > Energy metabolism

## Modules complete in this genome
  Cytochrome c oxidase, cbb3-type (M00156)
  Succinate dehydrogenase, prokaryotes (M00149)
  Cytochrome bc1 complex respiratory unit (M00151)
  Cytochrome c oxidase, prokaryotes (M00155)
  Cytochrome o ubiquinol oxidase (M00417)
  F-type ATPase, prokaryotes and chloroplasts (M00157)
